Carbohydrate-active enzymes of one genome, by CAZy family (locus or protein name [GenBank protein]).
Glycoside Hydrolases (GH) in 4 proteins; GlycosylTransferases (GT) in 12 proteins; Carbohydrate Esterases (CE) in 1 proteins; Auxiliary Activitys (AA) in 2 proteins

GH3 (1): NDY49_05700 (NagZ) [USD87837.1]
GH23 (1): NDY49_02955 [USD88597.1]
GH24 (1): NDY49_06705 (fragment) [USD88019.1]
GHnc (1): NDY49_04160 [USD87576.1]
GT2 (3): NDY49_03355 [USD88666.1]; NDY49_01540 [USD88356.1]; NDY49_05035 (fragment) [USD87728.1]
GT2+GT2 (1): NDY49_02465 [USD88511.1]
GT4 (2): NDY49_02485 [USD88515.1]; NDY49_03115 [USD88622.1]
GT19 (1): NDY49_02320 (LpxB) [USD88487.1]
GT28 (1): NDY49_03040 (MurG) [USD88611.1]
GT30 (1): NDY49_00650 (WaaA) [USD88197.1]
GT51 (1): NDY49_06405 [USD87964.1]
GT119 (2): NDY49_02005 (RodA) [USD88434.1]; NDY49_03035 (FtsW) [USD88610.1]
CE11 (1): NDY49_01800 (LpxC) [USD88693.1]
AA10 (2): NDY49_05020 (fragment) [USD88739.1]; NDY49_03500 (fragment) [USD87469.1]

This is Rickettsia rickettsii Taiacu.